A KEGG organism pathway
Organism: Mammaliicoccus sciuri (Prokaryotes > Bacteria > Bacilli > Mammaliicoccus)
Derived from the reference map by orthology, which does not show that the pathway is active here.

Reaction sequence 1:
Step 1: Tetrahydrofolate <=> 5,10-Methylenetetrahydrofolate. 5,10-Methylenetetrahydrofolate + Glycine + H2O <=> Tetrahydrofolate + L-Serine (R00945, EC 2.1.2.1). Catalysed by glycine hydroxymethyltransferase: CEP64_02815.
Step 2: 5,10-Methylenetetrahydrofolate <=> 5,10-Methenyltetrahydrofolate. 5,10-Methylenetetrahydrofolate + NADP+ <=> 5,10-Methenyltetrahydrofolate + NADPH (R01220, EC 1.5.1.5). Catalysed by methylenetetrahydrofolate dehydrogenase (NADP+) / methenyltetrahydrofolate cyclohydrolase: CEP64_08195.
Step 3: 5,10-Methenyltetrahydrofolate <=> 10-Formyltetrahydrofolate. 5,10-Methenyltetrahydrofolate + H2O <=> 10-Formyltetrahydrofolate + H+ (R01655, EC 3.5.4.9). Catalysed by methylenetetrahydrofolate dehydrogenase (NADP+) / methenyltetrahydrofolate cyclohydrolase: CEP64_08195.
Step 4: 10-Formyltetrahydrofolate <=> Tetrahydrofolate. Tetrahydrofolate + Formate + ATP <=> ADP + Orthophosphate + 10-Formyltetrahydrofolate (R00943, EC 6.3.4.3). Catalysed by formate--tetrahydrofolate ligase: CEP64_04615.

Reaction sequence 2:
Step 1: Choline => Betaine aldehyde. Choline + Acceptor <=> Betaine aldehyde + Reduced acceptor (R01025, EC 1.1.99.1). Catalysed by choline dehydrogenase: betA (CEP64_00365).
Step 2: Betaine aldehyde => Betaine. Betaine aldehyde + NAD+ + H2O <=> Betaine + NADH + 2 H+ (R02565, EC 1.2.1.8). Catalysed by betaine-aldehyde dehydrogenase: betB (CEP64_00360). Alternatively: Betaine aldehyde + NADP+ + H2O <=> Betaine + NADPH + 2 H+ (R02566, EC 1.2.1.8). Catalysed by betaine-aldehyde dehydrogenase: betB.

Further reactions:
  L-Cystathionine => L-Cysteine. L-Cystathionine + H2O <=> L-Cysteine + Ammonia + 2-Oxobutanoate (R01001, EC 4.4.1.1). Catalysed by cystathionine gamma-lyase / homocysteine desulfhydrase: CEP64_10520.
  L-Methionine => S-Adenosyl-L-methionine. Orthophosphate + Diphosphate + S-Adenosyl-L-methionine <=> ATP + L-Methionine + H2O (R00177, EC 2.5.1.6). Catalysed by S-adenosylmethionine synthetase: CEP64_04265.
  5-Methyltetrahydrofolate <=> Tetrahydrofolate. 5-Methyltetrahydrofolate + L-Homocysteine <=> Tetrahydrofolate + L-Methionine (R00946, EC 2.1.1.13). Catalysed by methionine synthase / methylenetetrahydrofolate reductase (NADH): CEP64_12470.
  Tetrahydrofolate <=> 5,10-Methylenetetrahydrofolate. [Protein]-S8-aminomethyldihydrolipoyllysine + Tetrahydrofolate <=> Dihydrolipoylprotein + 5,10-Methylenetetrahydrofolate + Ammonia (R04125, EC 2.1.2.10). Catalysed by glycine cleavage system T protein (aminomethyltransferase): gcvT (CEP64_05630).
  5,10-Methylenetetrahydrofolate <=> Dihydrofolate. dUMP + 5,10-Methylenetetrahydrofolate <=> Dihydrofolate + dTMP (R02101, EC 2.1.1.45). Catalysed by thymidylate synthase: CEP64_06165.
  Dihydrofolate <=> Tetrahydrofolate. Tetrahydrofolate + NAD+ <=> Dihydrofolate + NADH + H+ (R00936, EC 1.5.1.3). Catalysed by dihydrofolate reductase: CEP64_06170.
  Dihydrofolate <=> Tetrahydrofolate. Tetrahydrofolate + NADP+ <=> Dihydrofolate + NADPH + H+ (R00939, EC 1.5.1.3). Catalysed by dihydrofolate reductase: CEP64_06170.
  5,10-Methylenetetrahydrofolate => 5-Methyltetrahydrofolate. 5-Methyltetrahydrofolate + NAD+ <=> 5,10-Methylenetetrahydrofolate + NADH + H+ (R07168, EC 1.5.1.54). Catalysed by methionine synthase / methylenetetrahydrofolate reductase (NADH): CEP64_12470.
  5,10-Methenyltetrahydrofolate => Folinic acid. Folinic acid <=> 5,10-Methenyltetrahydrofolate + H2O (R02300, EC 2.1.2.10). Catalysed by glycine cleavage system T protein (aminomethyltransferase): gcvT.
  Folinic acid => 5,10-Methenyltetrahydrofolate. ATP + Folinic acid + H+ <=> ADP + Orthophosphate + 5,10-Methenyltetrahydrofolate (R02301, EC 6.3.3.2). Catalysed by 5-formyltetrahydrofolate cyclo-ligase: CEP64_05555.
  5,10-Methenyltetrahydrofolate => Tetrahydrofolate. 5'-Phosphoribosylglycinamide + 5,10-Methenyltetrahydrofolate + H2O <=> 5'-Phosphoribosyl-N-formylglycinamide + Tetrahydrofolate (R04326, EC 2.1.2.2). Catalysed by phosphoribosylglycinamide formyltransferase 1: CEP64_08150.
  10-Formyltetrahydrofolate => Tetrahydrofolate. 10-Formyltetrahydrofolate + H2O <=> Formate + Tetrahydrofolate (R00944, EC 3.5.1.10). Catalysed by formyltetrahydrofolate deformylase: purU (CEP64_01755).
  10-Formyltetrahydrofolate <=> Tetrahydrofolate. 10-Formyltetrahydrofolate + 5'-Phosphoribosylglycinamide <=> Tetrahydrofolate + 5'-Phosphoribosyl-N-formylglycinamide (R04325, EC 2.1.2.2). Catalysed by phosphoribosylglycinamide formyltransferase 1: CEP64_08150.
  10-Formyltetrahydrofolate <=> Tetrahydrofolate. 10-Formyltetrahydrofolate + 1-(5'-Phosphoribosyl)-5-amino-4-imidazolecarboxamide <=> Tetrahydrofolate + 1-(5'-Phosphoribosyl)-5-formamido-4-imidazolecarboxamide (R04560, EC 2.1.2.3). Catalysed by phosphoribosylaminoimidazolecarboxamide formyltransferase / IMP cyclohydrolase: purH (CEP64_08145).
  L-Homocysteine => L-Methionine. S-Methyl-L-methionine + L-Homocysteine <=> 2 L-Methionine (R11063, EC 2.1.1.10). Catalysed by homocysteine S-methyltransferase: CEP64_01095.
  Folate => Tetrahydrofolate. Tetrahydrofolate + 2 NAD+ <=> Folate + 2 NADH + 2 H+ (R00937, EC 1.5.1.3). Catalysed by dihydrofolate reductase: CEP64_06170.
  Folate => Tetrahydrofolate. Tetrahydrofolate + 2 NADP+ <=> Folate + 2 NADPH + 2 H+ (R00940, EC 1.5.1.3). Catalysed by dihydrofolate reductase: CEP64_06170.
  Folate <=> Dihydrofolate. Dihydrofolate + NAD+ <=> Folate + NADH + H+ (R02235, EC 1.5.1.3). Catalysed by dihydrofolate reductase: CEP64_06170.
  Folate <=> Dihydrofolate. Dihydrofolate + NADP+ <=> Folate + NADPH + H+ (R02236, EC 1.5.1.3). Catalysed by dihydrofolate reductase: CEP64_06170.

Other genes on the map:
  CEP64_05635: aminomethyl-transferring glycine dehydrogenase subunit GcvPA [K00282; EC 1.4.4.2]
  CEP64_05640: glycine dehydrogenase subunit 2 [K00283; EC 1.4.4.2]
  lpdA (CEP64_05750): dihydrolipoyl dehydrogenase [K00382; EC 1.8.1.4]
  lpdA (CEP64_08015): dihydrolipoyl dehydrogenase [K00382; EC 1.8.1.4]
  gcvH (CEP64_09220): glycine cleavage system protein H [K02437]

Name of this pathway: One carbon pool by folate - Mammaliicoccus sciuri
KEGG pathway sscu00670
Class: Metabolism > Metabolism of cofactors and vitamins

Modules complete in this genome:
  C1-unit interconversion, prokaryotes (M00140)
  Betaine biosynthesis, choline => betaine (M00555)
  Glycine cleavage system (M00621)
